CDP-diacylglycerol biosynthesis in Deinococcus detaillensis

Class: Phospholipid metabolism. Proteins placed by automatic annotation (unreviewed entries).

Sub-pathway: CDP-diacylglycerol from sn-glycerol 3-phosphate
Step 3 of 3: phosphatidate cytidylyltransferase (EC 2.7.7.41). Genes: FNU79_08885 (A0A553V0F8), FNU79_02065 (A0A553V6C8)
  a 1,2-diacyl-sn-glycero-3-phosphate + CTP + H(+) = a CDP-1,2-diacyl-sn-glycerol + diphosphate [RHEA:16229]
